Lipoprotein biosynthesis (signal peptide cleavage) in Ignavigranum ruoffiae

Class: Protein modification. Proteins placed by automatic annotation (unreviewed entries).

Other members. Genes: lspA (SAMN04488558_101244, A0A1H8ZH97)
